# Cobalamin transport and metabolism - Bacillus sonorensis
KEGG pathway bson04980
Organism: Bacillus sonorensis (Prokaryotes > Bacteria > Bacilli > Bacillus)
Genes are placed on KEGG's reference pathway by orthology. The organism may not use every step.
Class: Organismal Systems > Digestive system

Interactions and regulation (reference wiring, genes placed by orthology):
- Key: -> activation, -| inhibition, => induced expression, =| repressed expression, --- binding, -+- dissociation, ..> indirect effect, -/- lost interaction, ... state change.
- mmaB -> Cob(II)alamin (binding/association)

Genes:
- mmaB (S101395_04232): Cob(I)yrinic acid a,c-diamide adenosyltransferase [K00798; EC 2.5.1.17]
- metH (S101395_03650): Methionine synthase [K00548; EC 2.1.1.13]
